Protein homeostasis > proteolysis > metallopeptidase activities > carboxypeptidase activities
Physcomitrium patens, MapMan bin assignment (MapMan store resource 542)

Identifier: 19.4.5.7
Parent bin: Protein homeostasis > proteolysis > metallopeptidase activities
Child terms with annotated genes: Protein homeostasis > proteolysis > metallopeptidase activities > carboxypeptidase activities > M14-class carboxypeptidase (1); Protein homeostasis > proteolysis > metallopeptidase activities > carboxypeptidase activities > M14-class carboxypeptidase (SOL) (3); Protein homeostasis > proteolysis > metallopeptidase activities > carboxypeptidase activities > M28-class carboxypeptidase (7)

Protein homeostasis > proteolysis > metallopeptidase activities > carboxypeptidase activities > M14-class carboxypeptidase (1):
- pp3c20_16570v3.1

Protein homeostasis > proteolysis > metallopeptidase activities > carboxypeptidase activities > M14-class carboxypeptidase (SOL) (3):
pp3c16_14030v3.1, pp3c27_7150v3.1, pp3c6_12100v3.1

Protein homeostasis > proteolysis > metallopeptidase activities > carboxypeptidase activities > M28-class carboxypeptidase (7):
pp3c11_25820v3.1, pp3c15_14500v3.1, pp3c24_6510v3.1, pp3c24_6511v3.1, pp3c8_14530v3.1, pp3c8_14531v3.1, pp3c9_12500v3.1
